Phospholipid biosynthesis in Noviherbaspirillum UKPF54

Genome GCF_007874125.1 (Betaproteobacteria); 7 of 8 orthologous groups present.

- PlsB, Glycerol-3-phosphate O-acyltransferase (COG2937; EC 2.3.1.15): FAY22_RS19500 (WP_146332278.1, 843 aa)
- PlsC, 1-acyl-sn-glycerol-3-phosphate acyltransferase (COG0204; EC 2.3.1.51): FAY22_RS00115 (WP_146328347.1, 261 aa), FAY22_RS02045 (WP_146328687.1, 243 aa), FAY22_RS07785 (WP_246860697.1, 931 aa), FAY22_RS10330 (WP_146330118.1, 628 aa), FAY22_RS11175 (WP_146330272.1, 247 aa), FAY22_RS13435 (WP_146330677.1, 254 aa), FAY22_RS18230 (WP_146331833.1, 213 aa)
- CdsA, CDP-diglyceride synthetase (COG0575; EC 2.7.7.41): FAY22_RS06315 (WP_146329427.1, 272 aa)
- Cls, Phosphatidylserine/phosphatidylglycerophosphate/cardiolipin synthase (COG1502; EC 2.7.8.8): FAY22_RS01470 (WP_146328593.1, 405 aa), FAY22_RS01690 (WP_146328630.1, 197 aa), FAY22_RS02820 (WP_146328821.1, 184 aa), FAY22_RS14325 (WP_146330832.1, 388 aa), FAY22_RS16820 (WP_146331292.1, 474 aa), FAY22_RS18905 (WP_246860568.1, 722 aa)
- Psd, Phosphatidylserine decarboxylase (COG0688; EC 4.1.1.65): FAY22_RS01755 (WP_146328638.1, 283 aa)
- PgsA, Phosphatidylglycerophosphate synthase (COG0558; EC 2.7.8.5): FAY22_RS05900 (WP_146329350.1, 194 aa)
- PgpA, Phosphatidylglycerophosphatase A (COG1267; EC 3.1.3.27): FAY22_RS12400 (WP_246860495.1, 174 aa)
Not found in this genome: PgpB (COG0671)
